Phospholipid metabolism in Chiloscyllium punctatum

Class: Lipid metabolism. Proteins placed by automatic annotation (unreviewed entries).

Member: phosphatidate phosphatase (EC 3.1.3.4); diacylglycerol diphosphate phosphatase (EC 3.6.1.75). Genes: chiPu_0000651 (A0A401RVT4)
  a 1,2-diacyl-sn-glycero-3-phosphate + H2O = a 1,2-diacyl-sn-glycerol + phosphate [RHEA:27429]
  a 1,2-diacyl-sn-glycerol 3-diphosphate + H2O = a 1,2-diacyl-sn-glycero-3-phosphate + phosphate + H(+) [RHEA:27449]
  1-(9Z-octadecenoyl)-sn-glycero-3-phosphate + H2O = 1-(9Z-octadecenoyl)-sn-glycerol + phosphate [RHEA:39835]
  1,2-dioctanoyl-sn-glycero-3-diphosphate + H2O = 1,2-dioctanoyl-sn-glycero-3-phosphate + phosphate + H(+) [RHEA:42856]
  1,2-dioctanoyl-sn-glycero-3-phosphate + H2O = 1,2-dioctanoyl-sn-glycerol + phosphate [RHEA:42860]
Member: phosphatidate phosphatase (EC 3.1.3.4); diacylglycerol diphosphate phosphatase (EC 3.6.1.75); 2-lysophosphatidate phosphatase (EC 3.1.3.106). Genes: chiPu_0005139 (A0A401S8K3)
  a 1,2-diacyl-sn-glycero-3-phosphate + H2O = a 1,2-diacyl-sn-glycerol + phosphate [RHEA:27429]
  1,2-di-(9Z-octadecenoyl)-sn-glycero-3-phosphate + H2O = 1,2-di-(9Z-octadecenoyl)-sn-glycerol + phosphate [RHEA:43244]
  a monoacyl-sn-glycero-3-phosphate + H2O = a monoacylglycerol + phosphate [RHEA:46736]
  an N-acylsphing-4-enine 1-phosphate + H2O = an N-acylsphing-4-enine + phosphate [RHEA:33743]
  1,2-dihexadecanoyl-sn-glycero-3-phosphate + H2O = 1,2-dihexadecanoyl-sn-glycerol + phosphate [RHEA:43236]
  N-(9Z-octadecenoyl)-ethanolamine phosphate + H2O = N-(9Z-octadecenoyl) ethanolamine + phosphate [RHEA:62160]
  N-(octanoyl)-sphing-4-enine-1-phosphate + H2O = N-octanoylsphing-4-enine + phosphate [RHEA:62040]
  (9Z)-octadecenoyl-sn-glycero-3-phosphate + H2O = (9Z-octadecenoyl)-glycerol + phosphate [RHEA:50884]
  sphing-4-enine 1-phosphate + H2O = sphing-4-enine + phosphate [RHEA:27518]
  1-(9Z-octadecenoyl)-sn-glycero-3-phosphate + H2O = 1-(9Z-octadecenoyl)-sn-glycerol + phosphate [RHEA:39835]
  a 1,2-diacyl-sn-glycerol 3-diphosphate + H2O = a 1,2-diacyl-sn-glycero-3-phosphate + phosphate + H(+) [RHEA:27449]
  a 1-acyl-sn-glycero-3-phosphate + H2O = a 1-acyl-sn-glycerol + phosphate [RHEA:33155]
  1-hexadecanoyl-2-(9Z-octadecenoyl)-sn-glycero-3-phosphate + H2O = 1-hexadecanoyl-2-(9Z-octadecenoyl)-sn-glycerol + phosphate [RHEA:41255]
Other members. Genes: chiPu_0020563 (A0A401RH48), chiPu_0003874 (A0A401S4Z8), chiPu_0005138 (A0A401S8R4), chiPu_0007257 (A0A401SEN6)
